Organism: Fontibacillus panacisegetis. Proteins placed by automatic annotation (unreviewed entries).

Sub-pathway: sirohydrochlorin from precorrin-2
Step 1 of 1: precorrin-2 dehydrogenase (EC 1.3.1.76). Genes: SAMN04488542_10839 (A0A1G7JMX2), FHR92_004558 (A0A7W3SXQ6)
  precorrin-2 + NAD(+) = sirohydrochlorin + NADH + 2 H(+) [RHEA:15613]

Pathway: siroheme biosynthesis (porphyrin-containing compound metabolism) in Fontibacillus panacisegetis.
